Protoheme biosynthesis in Nocardia cerradoensis

Class: Porphyrin-containing compound metabolism. Proteins placed by automatic annotation (unreviewed entries).

Member: coproporphyrin ferrochelatase (EC 4.99.1.9). Genes: hemH (B7C42_02220, A0A231HB25)
  Fe-coproporphyrin III + 2 H(+) = coproporphyrin III + Fe(2+) [RHEA:49572]
